Cytoskeleton organisation > microtubular network > microtubule Tubulin heterodimer formation > gamma-Tubulin Ring Complex (gamma-TuRC) > regulatory component GCP-WD/NEDD1
Selaginella moellendorffii, MapMan bin assignment (PLAZA 5.0)

Identifier: 20.1.2.1.7
Parent bin: Cytoskeleton organisation > microtubular network > microtubule Tubulin heterodimer formation > gamma-Tubulin Ring Complex (gamma-TuRC)

Genes assigned to this bin (2):
- SMO169G0008
- SMO271G0180
